UMP biosynthesis via salvage pathway in Microbacterium enclense

Class: Pyrimidine metabolism. Proteins placed by automatic annotation (unreviewed entries).

Sub-pathway: UMP from uracil
Step 1 of 1: uracil phosphoribosyltransferase (EC 2.4.2.9). Genes: upp (SAMN05216418_3215, A0A1G6Q9W4)
  UMP + diphosphate = 5-phospho-alpha-D-ribose 1-diphosphate + uracil [RHEA:13017]
